Isopentenyl diphosphate biosynthesis via mevalonate pathway in Chaetorhynchus papuensis

Class: Isoprenoid biosynthesis. Proteins placed by automatic annotation (unreviewed entries).

Sub-pathway: isopentenyl diphosphate from (R)-mevalonate
Step 1 of 3: mevalonate kinase (EC 2.7.1.36). Genes: Mvk (CHAPAP_R12140, A0A7K8IP01)
  (R)-mevalonate + ATP = (R)-5-phosphomevalonate + ADP + H(+) [RHEA:17065]

Not placed at a step:
Other members. Genes: Pmvk (CHAPAP_R04814, A0A7K8J3A4)
